# Protein translocation > peroxisome

Organism: Lotus japonicus
Source: MapMan bin assignment (MapMan store resource 543)

Protein translocation > peroxisome > importomer translocation system (15):
- lotjagi1g1v0180600
- lotjagi1g1v0401300
- lotjagi1g1v0644800
- lotjagi1g1v0767600
- lotjagi1g1v0784200
- lotjagi3g1v0030000
- lotjagi3g1v0191400
- lotjagi3g1v0330100
- lotjagi3g1v0368100
- lotjagi3g1v0463300
- lotjagi3g1v0501100_lc
- lotjagi4g1v0086200
- lotjagi4g1v0234700
- lotjagi5g1v0046000
- lotjagi6g1v0322600

Identifier: 23.4
Parent bin: Protein translocation
Child terms with annotated genes: Protein translocation > peroxisome > importomer translocation system (15)
